Organism: Tranquillimonas alkanivorans. Proteins placed by automatic annotation (unreviewed entries).

Sub-pathway: 5-aminolevulinate from glycine
Step 1 of 1: 5-aminolevulinate synthase (EC 2.3.1.37). Genes: SAMN04488047_101581 (A0A1I5LCF3), SAMN04488047_102280 (A0A1I5MIU5)
  succinyl-CoA + glycine + H(+) = 5-aminolevulinate + CO2 + CoA [RHEA:12921]

Sub-pathway: coproporphyrinogen-III from 5-aminolevulinate
Step 1 of 4: porphobilinogen synthase (EC 4.2.1.24). Genes: SAMN04488047_104113 (A0A1I5NWI0)
  2 5-aminolevulinate = porphobilinogen + 2 H2O + H(+) [RHEA:24064]
Step 2 of 4: hydroxymethylbilane synthase (EC 2.5.1.61). Genes: hemC (SAMN04488047_11652, A0A1I5U050)
  4 porphobilinogen + H2O = hydroxymethylbilane + 4 NH4(+) [RHEA:13185]
Step 4 of 4: uroporphyrinogen decarboxylase (EC 4.1.1.37). Genes: hemE (SAMN04488047_11653, A0A1I5U0A1)
  uroporphyrinogen III + 4 H(+) = coproporphyrinogen III + 4 CO2 [RHEA:19865]

Sub-pathway: protoporphyrinogen-IX from coproporphyrinogen-III (AdoMet route)
Step 1 of 1: coproporphyrinogen dehydrogenase (EC 1.3.98.3). Genes: SAMN04488047_101109 (A0A1I5KIP6), SAMN04488047_103171 (A0A1I5N9T3)
  coproporphyrinogen III + 2 S-adenosyl-L-methionine = protoporphyrinogen IX + 2 5'-deoxyadenosine + 2 L-methionine + 2 CO2 [RHEA:15425]

Sub-pathway: protoporphyrin-IX from protoporphyrinogen-IX
Step 1 of 1. Genes: SAMN04488047_101653 (A0A1I5LHG2)
  protoporphyrinogen IX + 3 A = protoporphyrin IX + 3 AH2 [RHEA:62000]

Pathway: protoporphyrin-IX biosynthesis (porphyrin-containing compound metabolism) in Tranquillimonas alkanivorans.
